Organism: Ceratophyllum demersum
Source: MapMan bin assignment (PLAZA 5.0)

Genes assigned to this bin (1):
- CDE02G3529

MapMan bin: Coenzyme metabolism > phylloquinone biosynthesis > 1,4-dihydroxy-2-naphthoyl-CoA synthase (MenB/DHNS)
Identifier: 7.14.5
Parent bin: Coenzyme metabolism > phylloquinone biosynthesis
